UDP-N-acetyl-alpha-D-glucosamine biosynthesis in Falco tinnunculus

Class: Nucleotide-sugar biosynthesis. Proteins placed by automatic annotation (unreviewed entries).

Sub-pathway: N-acetyl-alpha-D-glucosamine 1-phosphate from alpha-D-glucosamine 6-phosphate (route I)
Step 1 of 2: glucosamine-phosphate N-acetyltransferase (EC 2.3.1.4). Genes: ENSFTIG00000004104.1 (A0A8C4XL77)
  D-glucosamine 6-phosphate + acetyl-CoA = N-acetyl-D-glucosamine 6-phosphate + CoA + H(+) [RHEA:10292]
Step 2 of 2: phosphoacetylglucosamine mutase (EC 5.4.2.3). Genes: ENSFTIG00000000498.1 (A0A8C4TMY1)
  N-acetyl-alpha-D-glucosamine 1-phosphate = N-acetyl-D-glucosamine 6-phosphate [RHEA:23804]

Sub-pathway: alpha-D-glucosamine 6-phosphate from D-fructose 6-phosphate
Step 1 of 1: glutamine--fructose-6-phosphate transaminase (isomerizing) (EC 2.6.1.16). Genes: ENSFTIG00000006290.1 (A0A8C4UGD9), ENSFTIG00000010195.1 (A0A8C4UNE1)
  D-fructose 6-phosphate + L-glutamine = D-glucosamine 6-phosphate + L-glutamate [RHEA:13237]
